Organism: Halteria grandinella. Proteins placed by automatic annotation (unreviewed entries).

Member: 4-hydroxybenzoate polyprenyltransferase (EC 2.5.1.39). Genes: FGO68_gene5471 (A0A8J8NM90)
  an all-trans-polyprenyl diphosphate + 4-hydroxybenzoate = a 4-hydroxy-3-(all-trans-polyprenyl)benzoate + diphosphate [RHEA:44504]
Other members. Genes: FGO68_gene6142 (A0A8J8T0A4)

Pathway: ubiquinone biosynthesis (cofactor biosynthesis) in Halteria grandinella.
